Organism: Tilletiaria anomala UBC 951. Proteins placed by automatic annotation (unreviewed entries).

Sub-pathway: succinate from succinyl-CoA (ligase route)
Step 1 of 1: succinate--CoA ligase (ADP-forming) (EC 6.2.1.5). Genes: K437DRAFT_230214 (A0A066V0Z0)
  succinate + ATP + CoA = succinyl-CoA + ADP + phosphate [RHEA:17661]

Sub-pathway: fumarate from succinate (eukaryal route)
Step 1 of 1: succinate dehydrogenase (EC 1.3.5.1). Genes: K437DRAFT_290159 (A0A066WLA0)
  a quinone + succinate = fumarate + a quinol [RHEA:40523]

Pathway: tricarboxylic acid cycle (carbohydrate metabolism) in Tilletiaria anomala UBC 951.
